Organism: Petunia axillaris
Source: MapMan bin assignment (PLAZA 5.0)

Genes assigned to this bin (24):
Peaxi162Scf00031g01613, Peaxi162Scf00038g01953, Peaxi162Scf00058g01716, Peaxi162Scf00060g00438, Peaxi162Scf00117g00116, Peaxi162Scf00128g00552, Peaxi162Scf00129g00314, Peaxi162Scf00129g00738, Peaxi162Scf00170g01349, Peaxi162Scf00201g00424, Peaxi162Scf00231g00916, Peaxi162Scf00248g00095, Peaxi162Scf00296g00028, Peaxi162Scf00319g00310, Peaxi162Scf00323g00816, Peaxi162Scf00404g00221, Peaxi162Scf00545g00611, Peaxi162Scf00648g00223, Peaxi162Scf00649g00066, Peaxi162Scf00653g00417, Peaxi162Scf00766g00210, Peaxi162Scf00815g00244, Peaxi162Scf00847g00008, Peaxi162Scf01086g00139

MapMan bin: Solute transport > primary active transport > ABC superfamily > ABC1 family > subfamily ABCB transporter
Identifier: 24.1.3.1.1
Parent bin: Solute transport > primary active transport > ABC superfamily > ABC1 family
